# Vesicle trafficking > post-Golgi trafficking > vesicle tethering > RAB5-RAB7-dependent pathway > RAB5 canonical effector (EREX)

Organism: Tripterygium wilfordii
Source: MapMan bin assignment (PLAZA 5.0)

Genes assigned to this bin (3):
- TWI75G1220
- TWI12G0825
- TWI34G0457

Identifier: 22.3.4.5.3
Parent bin: Vesicle trafficking > post-Golgi trafficking > vesicle tethering > RAB5-RAB7-dependent pathway
